Riboflavin metabolism - Olleya aquimaris
KEGG pathway oaq00740
Organism: Olleya aquimaris (Prokaryotes > Bacteria > Bacteroidota > Olleya)
Genes are placed on KEGG's reference pathway by orthology. The organism may not use every step.
Class: Metabolism > Metabolism of cofactors and vitamins

## Riboflavin biosynthesis, plants and bacteria, GTP => riboflavin/FMN/FAD (module M00125, partly present)
1) GTP => 2,5-Diamino-6-(5-phospho-D-ribosylamino)pyrimidin-4(3H)-one. GTP + 4 H2O <=> Formate + 2,5-Diamino-6-(5-phospho-D-ribosylamino)pyrimidin-4(3H)-one + 2 Orthophosphate (R00425, EC 3.5.4.25). Catalysed by 3,4-dihydroxy 2-butanone 4-phosphate synthase / GTP cyclohydrolase II: ribB (DZC78_00515).
2) 2,5-Diamino-6-(5-phospho-D-ribosylamino)pyrimidin-4(3H)-one => 5-Amino-6-(5'-phosphoribosylamino)uracil. 2,5-Diamino-6-(5-phospho-D-ribosylamino)pyrimidin-4(3H)-one + H2O <=> 5-Amino-6-(5'-phosphoribosylamino)uracil + Ammonia (R03459, EC 3.5.4.26). Catalysed by diaminohydroxyphosphoribosylaminopyrimidine deaminase / 5-amino-6-(5-phosphoribosylamino)uracil reductase: ribD (DZC78_00045).
3) 5-Amino-6-(5'-phosphoribosylamino)uracil => 5-Amino-6-(5'-phospho-D-ribitylamino)uracil. 5-Amino-6-(5'-phospho-D-ribitylamino)uracil + NADP+ <=> 5-Amino-6-(5'-phosphoribosylamino)uracil + NADPH + H+ (R03458, EC 1.1.1.193). Catalysed by diaminohydroxyphosphoribosylaminopyrimidine deaminase / 5-amino-6-(5-phosphoribosylamino)uracil reductase: ribD.
4) 5-Amino-6-(5'-phospho-D-ribitylamino)uracil => 5-Amino-6-(1-D-ribitylamino)uracil. Reaction R07280. No gene is listed for this step.
5) New starting compound: D-Ribulose 5-phosphate => L-3,4-Dihydroxybutan-2-one 4-phosphate. D-Ribulose 5-phosphate <=> L-3,4-Dihydroxybutan-2-one 4-phosphate + Formate (R07281, EC 4.1.99.12). Catalysed by 3,4-dihydroxy 2-butanone 4-phosphate synthase / GTP cyclohydrolase II: ribB.
6) 5-Amino-6-(1-D-ribitylamino)uracil + L-3,4-Dihydroxybutan-2-one 4-phosphate => 6,7-Dimethyl-8-(D-ribityl)lumazine. 5-Amino-6-(1-D-ribitylamino)uracil + L-3,4-Dihydroxybutan-2-one 4-phosphate <=> 6,7-Dimethyl-8-(D-ribityl)lumazine + 2 H2O + Orthophosphate (R04457, EC 2.5.1.78). Catalysed by 6,7-dimethyl-8-ribityllumazine synthase: DZC78_05925.
7) 6,7-Dimethyl-8-(D-ribityl)lumazine => Riboflavin. 2 6,7-Dimethyl-8-(D-ribityl)lumazine <=> Riboflavin + 5-Amino-6-(1-D-ribitylamino)uracil (R00066, EC 2.5.1.9). Catalysed by riboflavin synthase: DZC78_09785.
8) Riboflavin => FMN. ATP + Riboflavin <=> ADP + FMN (R00549, EC 2.7.1.26). Catalysed by riboflavin kinase / FMN adenylyltransferase: DZC78_11880.
9) FMN => FAD. ATP + FMN <=> Diphosphate + FAD (R00161, EC 2.7.7.2). Catalysed by riboflavin kinase / FMN adenylyltransferase: DZC78_11880.
